Organism: Lonicera japonica
Source: MapMan bin assignment (PLAZA 5.0)

Genes assigned to this bin (1):
- Lj3A848T56

MapMan bin: Cellular respiration > tricarboxylic acid cycle > succinyl-CoA ligase heterodimer > subunit alpha
Identifier: 2.3.5.1
Parent bin: Cellular respiration > tricarboxylic acid cycle > succinyl-CoA ligase heterodimer
